# Caprolactam degradation - Ancylobacter sp. TS-1
KEGG pathway anc00930
Organism: Ancylobacter sp. TS-1 (Prokaryotes > Bacteria > Alphaproteobacteria > Ancylobacter)
The steps and any description are KEGG's general ones. This genome's genes are matched to them by orthology.
Class: Metabolism > Xenobiotics biodegradation and metabolism

Reactions
- epsilon-Caprolactone => 6-Hydroxyhexanoic acid. epsilon-Caprolactone + H2O <=> 6-Hydroxyhexanoic acid (R03751, EC 3.1.1.17, 3.1.1.83). Catalysed by gluconolactonase: GBB76_15925; epsilon-lactone hydrolase: GBB76_00180.
- 5-Carboxy-2-pentenoyl-CoA => (3S)-3-Hydroxyadipyl-CoA. 5-Carboxy-2-pentenoyl-CoA + H2O <=> (3S)-3-Hydroxyadipyl-CoA (R06942, EC 4.2.1.17). Catalysed by enoyl-CoA hydratase: GBB76_00015.
